# Amino sugar and nucleotide sugar metabolism - Stenotrophomonas muris
KEGG pathway smud00520
Organism: Stenotrophomonas muris (Prokaryotes > Bacteria > other Gammaproteobacteria > Stenotrophomonas)
Genes are placed on KEGG's reference pathway by orthology. The organism may not use every step.
Only part of this genome's gene assignments is listed here.
Class: Metabolism > Glycan biosynthesis and metabolism

[UDP-MurNAc biosynthesis, Fru-6P => UDP-MurNAc (module M00995, complete in this genome)]
1. D-Fructose 6-phosphate => D-Glucosamine 6-phosphate. Reaction R00768.
2. D-Glucosamine 6-phosphate <=> alpha-D-Glucosamine 1-phosphate. Reaction R02060.
3. alpha-D-Glucosamine 1-phosphate => N-Acetyl-alpha-D-glucosamine 1-phosphate. Acetyl-CoA + alpha-D-Glucosamine 1-phosphate <=> CoA + N-Acetyl-alpha-D-glucosamine 1-phosphate (R05332, EC 2.3.1.157). Catalysed by bifunctional UDP-N-acetylglucosamine pyrophosphorylase / glucosamine-1-phosphate N-acetyltransferase: glmU (ACUVWM_18175).
4. N-Acetyl-alpha-D-glucosamine 1-phosphate => UDP-N-acetyl-alpha-D-glucosamine. UTP + N-Acetyl-alpha-D-glucosamine 1-phosphate <=> Diphosphate + UDP-N-acetyl-alpha-D-glucosamine (R00416, EC 2.7.7.23). Catalysed by bifunctional UDP-N-acetylglucosamine pyrophosphorylase / glucosamine-1-phosphate N-acetyltransferase: glmU.
5. UDP-N-acetyl-alpha-D-glucosamine => UDP-N-acetyl-3-(1-carboxyvinyl)-D-glucosamine. Phosphoenolpyruvate + UDP-N-acetyl-alpha-D-glucosamine <=> UDP-N-acetyl-3-(1-carboxyvinyl)-D-glucosamine + Orthophosphate (R00660, EC 2.5.1.7). Catalysed by UDP-N-acetylglucosamine 1-carboxyvinyltransferase: murA (ACUVWM_05315).
6. UDP-N-acetyl-3-(1-carboxyvinyl)-D-glucosamine => UDP-N-acetylmuramate. Reaction R03191 or R03192.

[Further reactions]
* N-Acetyl-D-glucosamine 6-phosphate => D-Glucosamine 6-phosphate. N-Acetyl-D-glucosamine 6-phosphate + H2O <=> D-Glucosamine 6-phosphate + Acetate (R02059, EC 3.5.1.25). Catalysed by N-acetylglucosamine-6-phosphate deacetylase: nagA (ACUVWM_17765), nagA (ACUVWM_20155).
* Chitobiose => N-Acetyl-D-glucosamine. Chitobiose + H2O <=> 2 N-Acetyl-D-glucosamine (R00022, EC 3.2.1.52). Catalysed by beta-N-acetylhexosaminidase: nagZ (ACUVWM_15330).

[Modules complete in this genome]
* UDP-GlcNAc biosynthesis, prokaryotes, Fru-6P => UDP-GlcNAc (M00909)
* UDP-MurNAc biosynthesis, Fru-6P => UDP-MurNAc (M00995)
